Pathway: Styrene degradation - Bradyrhizobium genosp. P
KEGG pathway bgep00643
Organism: Bradyrhizobium genosp. P (Prokaryotes > Bacteria > Alphaproteobacteria > Bradyrhizobium)
Genes are placed on KEGG's reference pathway by orthology. The organism may not use every step.
Class: Metabolism > Xenobiotics biodegradation and metabolism

## Reactions
* Homogentisate => 4-Maleylacetoacetate. Homogentisate + Oxygen <=> 4-Maleylacetoacetate (R02519, EC 1.13.11.5). Catalysed by homogentisate 1,2-dioxygenase: hmgA (ACP2YO_02870).
* 4-Maleylacetoacetate <=> 4-Fumarylacetoacetate (R03181, EC 5.2.1.2). Catalysed by maleylacetoacetate isomerase: maiA (ACP2YO_04775), maiA (ACP2YO_46510).
* 4-Fumarylacetoacetate => Fumarate + Acetoacetate. Acetoacetate + Fumarate <=> 4-Fumarylacetoacetate + H2O (R01364, EC 3.7.1.2). Catalysed by fumarylacetoacetase: fahA (ACP2YO_02875), fahA (ACP2YO_07385).
* Acrylic acid => Propenoyl-CoA. Acetyl-CoA + Acrylic acid <=> Acetate + Propenoyl-CoA (R05509, EC 2.8.3.12). Catalysed by glutaconate CoA-transferase, subunit A: ACP2YO_07475; glutaconate CoA-transferase, subunit B: ACP2YO_07480.
* Acrylonitrile => Acrylamide. Acrylamide <=> Acrylonitrile + H2O (R05379, EC 4.2.1.84). Catalysed by nitrile hydratase subunit alpha: nthA (ACP2YO_24665); nitrile hydratase subunit beta: nthB (ACP2YO_24670).
* Acrylamide => Acrylic acid. Acrylic acid + Ammonia <=> Acrylamide + H2O (R05551, EC 3.5.1.4). Catalysed by amidase: ACP2YO_17125, ACP2YO_17705, ACP2YO_29730, ACP2YO_30565, ACP2YO_30605, ACP2YO_31915, ACP2YO_38725, ACP2YO_45945, ACP2YO_47040.
* 3-Vinylcatechol => 2-Hydroxy-6-oxoocta-2,4,7-trienoate. 3-Vinylcatechol + Oxygen <=> 2-Hydroxy-6-oxoocta-2,4,7-trienoate (R05404, EC 1.13.11.2). Catalysed by catechol 2,3-dioxygenase: ACP2YO_03400.
* Phenylacetonitrile => 2-Phenylacetamide. Phenylacetonitrile + H2O <=> 2-Phenylacetamide (R07854, EC 4.2.1.84). Catalysed by nitrile hydratase subunit alpha: nthA; nitrile hydratase subunit beta: nthB.
* 2-Phenylacetamide => Phenylacetic acid. 2-Phenylacetamide + H2O <=> Phenylacetic acid + Ammonia (R02540, EC 3.5.1.4). Catalysed by amidase: ACP2YO_17125, ACP2YO_17705, ACP2YO_29730, ACP2YO_30565, ACP2YO_30605, ACP2YO_31915, ACP2YO_38725, ACP2YO_45945, ACP2YO_47040.
* Phenylacetonitrile => Phenylacetic acid. Phenylacetonitrile + 2 H2O <=> Phenylacetic acid + Ammonia (R07855, EC 3.5.5.1). Catalysed by nitrilase: ACP2YO_21800.
